Organism: Anthoceros agrestis
Source: MapMan bin assignment (PLAZA 5.0)

Genes assigned to this bin (1):
- AagrBONN_evm.TU.Sc2ySwM_344.3276

MapMan bin: External stimuli response > salinity > SOS (Salt Overly Sensitive) signalling pathway > pyridoxal kinase (SOS4/SNO1)
Identifier: 26.6.1.3
Parent bin: External stimuli response > salinity > SOS (Salt Overly Sensitive) signalling pathway
